Pentose phosphate pathway in Gonium pectorale

Class: Carbohydrate degradation. Proteins placed by automatic annotation (unreviewed entries).

Sub-pathway: D-ribose 5-phosphate from D-ribulose 5-phosphate (non-oxidative stage)
Step 1 of 1: ribose-5-phosphate isomerase (EC 5.3.1.6). Genes: GPECTOR_1g890 (A0A150H4N9)
  aldehydo-D-ribose 5-phosphate = D-ribulose 5-phosphate [RHEA:14657]

Sub-pathway: D-glyceraldehyde 3-phosphate and beta-D-fructose 6-phosphate from D-ribose 5-phosphate and D-xylulose 5-phosphate (non-oxidative stage)
Step 2 of 3: transaldolase (EC 2.2.1.2). Genes: GPECTOR_71g568 (A0A150G2X8)
  D-sedoheptulose 7-phosphate + D-glyceraldehyde 3-phosphate = D-erythrose 4-phosphate + beta-D-fructose 6-phosphate [RHEA:17053]

Sub-pathway: D-ribulose 5-phosphate from D-glucose 6-phosphate (oxidative stage)
Step 1 of 3: glucose-6-phosphate dehydrogenase (NADP(+)) (EC 1.1.1.49); glucose-6-phosphate dehydrogenase [NAD(P)(+)] (EC 1.1.1.363). Genes: GPECTOR_78g87 (A0A150G1Z7), GPECTOR_11g9 (A0A150GQ51)
  D-glucose 6-phosphate + NADP(+) = 6-phospho-D-glucono-1,5-lactone + NADPH + H(+) [RHEA:15841]
Step 2 of 3: 6-phosphogluconolactonase (EC 3.1.1.31). Genes: GPECTOR_3g496 (A0A150GZL9)
  6-phospho-D-glucono-1,5-lactone + H2O = 6-phospho-D-gluconate + H(+) [RHEA:12556]
Step 3 of 3: phosphogluconate dehydrogenase (NADP(+)-dependent, decarboxylating) (EC 1.1.1.44). Genes: GPECTOR_8g171 (A0A150GSJ0)
  6-phospho-D-gluconate + NADP(+) = D-ribulose 5-phosphate + CO2 + NADPH [RHEA:10116]

Not placed at a step:
Other members. Genes: GPECTOR_8g3 (A0A150GT74)
